Organism: Homo sapiens
Category: Metabolite Pathway / Drug Action

Summary:
Moexipril is an angiotensin-converting enzyme (ACE) inhibitor for the conversion of angiotensin I into angiotensin II. Angiotensin II is a critical circulating peptide hormone that has powerful vasoconstrictive effects and increases blood pressure. Moexipril is used to treat hypertension, high blood pressure, congestive heart failure, and chronic renal failure as it decreases blood pressure. Moexipril is converted into Moexiprilat through the liver after being ingested which travels in the blood to inhibit ACE which is from the lungs. Angiotensin has many vasoconstrictive effects by binding to angiotensin II type 1 receptor (AT1) in blood vessels, kidneys, hypothalamus, and posterior pituitary. In blood vessels AT1 receptors cause vasoconstriction in the tunica media layer of smooth muscle surrounding blood vessels increasing blood pressure. Less angiotensin II that is circulating lowers the constriction of these blood vessels. AT1 receptors in the kidney are responsible for the production of aldosterone which increases salt and water retention which increases blood volume. Less angiotensin II reduces aldosterone production allowing water retention to not increase. AT1 receptors in the hypothalamus are on astrocytes which inhibit the excitatory amino acid transporter 3 from up-taking glutamate back into astrocytes. Glutamate is responsible for the activation of NMDA receptors on paraventricular nucleus neurons (PVN neurons) that lead to thirst sensation. Since angiotensin II levels are lowered, the inhibition of the uptake transporter is not limited decreasing the amount of glutamate activating NMDA on PVN neurons that makes the individual crave drinking less. This lowers the blood volume as well. Lastly, the AT1 receptors on posterior pituitary gland are responsible for the release of vasopressin. Vasopressin is an anti-diuretic hormone that cases water reabsorption in the kidney as well as causing smooth muscle contraction in blood vessels increasing blood pressure. Less angiotensin II activating vasopressin release inhibits blood pressure from increasing. Overall, Moexipril inhibits the conversion of angiotensin I into angiotensin II, a powerful vasoconstrictor and mediator of high blood pressure so decreasing levels of angiotensin will help reduce blood pressure from climbing in individuals.

Proteins:
Type-1 angiotensin II receptor (AGTR1, P30556); Excitatory amino acid transporter 3 (SLC1A1, P43005); Cathepsin G (CTSG, P08311); Chymase (CMA1, P23946); Angiotensinogen (AGT, P01019); Renin (REN, P00797); Angiotensin-converting enzyme (ACE, P12821); Transporter

Genes in the diagram:
GRIN2A

Compounds and other labels in the diagram:
Activation; Aldosterone; Angiotensin I; Angiotensin II; Hydrogen Ion; Inhibition; L-Glutamic acid; Liver; Moexipril; Moexiprilat; Sodium; Vasopressin; Water

Reactions among these elements:
1. Angiotensin I => Angiotensin II; enzyme: Angiotensin-converting enzyme (ACE), Chymase (CMA1), Cathepsin G (CTSG)

References:
PMID 11918132, PMID 9825188, PMID 9617599, PMID 1649623, PMID 10769174, PMID 10969042, PMID 3304423, PMID 2569462, PMID 15489334, PMID 6089875, PMID 2924688, PMID 1692023, PMID 6324167

Pathway: Moexipril ACE Inhibitor Action Pathway (SMP0123092, PW124437)